Glycine, serine and threonine metabolism - Spiroplasma alleghenense
KEGG pathway salx00260
Organism: Spiroplasma alleghenense (Prokaryotes > Bacteria > Mycoplasmatota > Spiroplasma)
Derived from the reference map by orthology, which does not show that the pathway is active here.
Class: Metabolism > Amino acid metabolism

[Reactions]
* Glycine <=> L-Serine. 5,10-Methylenetetrahydrofolate + Glycine + H2O <=> Tetrahydrofolate + L-Serine (R00945, EC 2.1.2.1). Catalysed by glycine hydroxymethyltransferase: glyA (SALLE_v1c00520).
* Dihydrolipoylprotein => Lipoylprotein. Dihydrolipoylprotein + NAD+ <=> Lipoylprotein + NADH + H+ (R03815, EC 1.8.1.4). Catalysed by dihydrolipoyl dehydrogenase: pdhD (SALLE_v1c07560).
* 2-Phospho-D-glycerate <=> 3-Phospho-D-glycerate (R01518, EC 5.4.2.12). Catalysed by 2,3-bisphosphoglycerate-independent phosphoglycerate mutase: pgm (SALLE_v1c01560).
